Organism: Roseimaritima ulvae UC8, genome GCF_008065135.1 (Planctomycetota); 4 of 6 orthologous groups of one pathway present.

- PpsA, Phosphoenolpyruvate synthase/pyruvate phosphate dikinase (COG0574; EC 2.7.9.1;EC 2.7.9.2): UC8_RS00930 (WP_068134845.1, 921 aa), UC8_RS00970 (WP_068134867.1, 720 aa), UC8_RS09240 (WP_068139475.1, 886 aa)
  pyruvate + phosphate + ATP = phosphoenolpyruvate + AMP + diphosphate + H(+); pyruvate + ATP + H2O = phosphoenolpyruvate + AMP + phosphate + 2 H(+)
- PckA, Phosphoenolpyruvate carboxykinase, ATP-dependent (COG1866; EC 4.1.1.49): UC8_RS11640 (WP_202908908.1, 528 aa)
  oxaloacetate + ATP = phosphoenolpyruvate + ADP + CO2
- FbpC, Fructose-1,6-bisphosphatase (COG3855; EC 3.1.3.11): UC8_RS05325 (WP_068142363.1, 655 aa)
  beta-D-fructose 1,6-bisphosphate + H2O = beta-D-fructose 6-phosphate + phosphate
- SuhB, Archaeal fructose-1,6-bisphosphatase (COG0483; EC 3.1.3.11): UC8_RS20075 (WP_068141506.1, 273 aa), UC8_RS23850 (WP_068142143.1, 271 aa), UC8_RS28825 (WP_202908819.1, 268 aa)
  beta-D-fructose 1,6-bisphosphate + H2O = beta-D-fructose 6-phosphate + phosphate
Not found in this genome: PckG (COG1274), Fbp (COG0158)

Pathway or system: Gluconeogenesis.
